L-phenylalanine biosynthesis in Oceanisphaera profunda

Class: Amino-acid biosynthesis. Proteins placed by automatic annotation (unreviewed entries).

Sub-pathway: phenylpyruvate from prephenate
Step 1 of 1: prephenate dehydratase (EC 4.2.1.51). Genes: CBP31_12930 (A0A1Y0D9U2)
  prephenate + H(+) = 3-phenylpyruvate + CO2 + H2O [RHEA:21648]
